Clusters of the STRING functional association network
Organism: Zea mays

Mixed, incl. Magnesium-protoporphyrin IX monomethyl ester (oxidative) cyclase activity, and Tyrosine/nicotianamine aminotransferase: A0A1D6F6M7, Pco104428a, A0A1D6N6H6, Pco132392, B6UA21_MAIZE
Iron-sulfur cluster assembly, and Glutaredoxin, PICOT-like: LOC100284365, A0A1D6EFP7, A0A1D6ERW2, Pco128171, A0A1D6G0W5, A0A1D6G8Y7, LOC100283859, A0A1D6H817, LOC100279475, A0A1D6HE81, A0A1D6K6E4, A0A1D6KF94, LOC103644065, A0A1D6LKX8, A0A1D6LP13, A0A1D6MRA8, A0A1D6N7Y2, A0A1D6NF97, LOC103651583, A0A1D6NT01, A0A1D6QGN0, B4FDI5_MAIZE, B4FDS2_MAIZE, B4FH10_MAIZE, B4FLP7_MAIZE, B4FN02_MAIZE, B4FP34_MAIZE, B4FSW8_MAIZE, Gpm405, B6SIB6_MAIZE, B6SQD4_MAIZE, B6SR68_MAIZE, DRE2_MAIZE, B6TSM6_MAIZE, B8A1Q9_MAIZE, C0HIG6_MAIZE, AY110393, C0P6E8_MAIZE, C4JAF3_MAIZE, K7UBK7_MAIZE, Pco108073b, K7UYC3_MAIZE, TIDP3564, K7VP78_MAIZE, K7VSJ5_MAIZE
Iron-sulfur cluster assembly, and Cysteine catabolic process: LOC100284365, A0A1D6ERW2, Pco128171, A0A1D6G0W5, A0A1D6G8Y7, LOC100279475, A0A1D6K6E4, A0A1D6KF94, A0A1D6LKX8, A0A1D6LP13, A0A1D6MRA8, A0A1D6N7Y2, A0A1D6NF97, LOC103651583, A0A1D6NT01, A0A1D6QGN0, B4FDS2_MAIZE, B4FLP7_MAIZE, B4FN02_MAIZE, B4FP34_MAIZE, Gpm405, B6SQD4_MAIZE, B6SR68_MAIZE, B6TSM6_MAIZE, B8A1Q9_MAIZE, AY110393, C0P6E8_MAIZE, C4JAF3_MAIZE, K7UBK7_MAIZE, K7UYC3_MAIZE, K7VP78_MAIZE, K7VSJ5_MAIZE
Iron-sulfur cluster assembly: LOC100284365, A0A1D6ERW2, Pco128171, A0A1D6G0W5, LOC100279475, A0A1D6K6E4, A0A1D6KF94, A0A1D6LKX8, A0A1D6LP13, A0A1D6MRA8, A0A1D6NF97, LOC103651583, A0A1D6NT01, A0A1D6QGN0, B4FDS2_MAIZE, B4FLP7_MAIZE, B4FN02_MAIZE, B4FP34_MAIZE, B6SQD4_MAIZE, B6SR68_MAIZE, B6TSM6_MAIZE, AY110393, C0P6E8_MAIZE, C4JAF3_MAIZE, K7VP78_MAIZE, K7VSJ5_MAIZE
Iron-sulfur cluster assembly: LOC100284365, A0A1D6ERW2, A0A1D6G0W5, A0A1D6K6E4, A0A1D6KF94, A0A1D6LKX8, A0A1D6MRA8, A0A1D6NF97, LOC103651583, A0A1D6NT01, A0A1D6QGN0, B4FDS2_MAIZE, B4FLP7_MAIZE, B4FN02_MAIZE, B4FP34_MAIZE, B6SQD4_MAIZE, B6SR68_MAIZE, B6TSM6_MAIZE, AY110393, C4JAF3_MAIZE
Mixed, incl. [2Fe-2S] cluster assembly, and Frataxin: LOC100284365, A0A1D6ERW2, A0A1D6G0W5, A0A1D6K6E4, A0A1D6KF94, A0A1D6LKX8, A0A1D6MRA8, A0A1D6NF97, LOC103651583, A0A1D6NT01, B4FDS2_MAIZE, B4FLP7_MAIZE, B4FP34_MAIZE, B6SQD4_MAIZE
Frataxin, and [2Fe-2S] cluster assembly: LOC100284365, A0A1D6G0W5, B4FDS2_MAIZE, B4FLP7_MAIZE, B4FP34_MAIZE, B6SQD4_MAIZE
[2Fe-2S] cluster assembly, and Adrenodoxin, iron-sulphur binding site: A0A1D6ERW2, A0A1D6K6E4, A0A1D6KF94, A0A1D6LKX8, LOC103651583, A0A1D6NT01
Glutaredoxin, PICOT-like, and BolA protein: A0A1D6EFP7, LOC100283859, A0A1D6H817, A0A1D6HE81, B4FDI5_MAIZE, B4FH10_MAIZE, B4FSW8_MAIZE, B6SIB6_MAIZE, DRE2_MAIZE, Pco108073b, TIDP3564
BolA protein, and Anamorsin: LOC100283859, A0A1D6HE81, B6SIB6_MAIZE, DRE2_MAIZE, Pco108073b, TIDP3564
Iron-sulfur cluster assembly, and Iron hydrogenase: A0A1D6DTM3, A0A1D6E0U5, A0A1D6EVV0, A0A1D6GH75, A0A1D6GLM0, A0A1D6GYV5, NBP35, LOC100217039, A0A1D6HWP6, A0A1D6JDE4, A0A1D6KEL3, A0A1D6KXI0, LOC103644006, A0A1D6L5H8, A0A1D6L6F1, A0A1D6NAV8, A0A1D6ND25, B4FU40_MAIZE
CIA complex, and MIP18 family: A0A1D6E0U5, A0A1D6EVV0, A0A1D6GH75, A0A1D6GYV5, LOC100217039, A0A1D6HWP6, A0A1D6JDE4, A0A1D6KEL3, LOC103644006, A0A1D6L6F1
CIA complex, and Iron hydrogenase: A0A1D6E0U5, A0A1D6GH75, A0A1D6GYV5, LOC100217039, A0A1D6HWP6
Mixed, incl. Anamorsin, and Iron-sulfur protein NUBPL-like: A0A1D6DTM3, A0A1D6GLM0, A0A1D6L5H8, A0A1D6NAV8, A0A1D6ND25
Mixed, incl. Plectin/S10 domain, and Ribosomal protein S2, eukaryotic: A0A1D6HTP3, A0A1D6HX88, A0A1D6NNW0, Arpp40, C0PH28_MAIZE
Glutaredoxin, PICOT-like, and RED-like, N-terminal: A0A1D6ETY4, A0A1D6EW99, A0A1D6I0N3, smu2, B4FQ54_MAIZE
TAF15/EWS/TLS family, and Glutaredoxin, PICOT-like: PCS1, B6TEC7_MAIZE, C0P5A2_MAIZE, Pco136151a, K7TTW6_MAIZE
Protein lipoylation, and Tricarboxylic acid biosynthetic process: A0A1D6DZJ8, A0A1D6EBI0, A0A1D6FE05, LIP1P, A0A1D6HUY3, A0A1D6KX45, LOC103630720, A0A1D6MR10, LIP1P-1, B6TX30_MAIZE, LIP1, Gpm872b, C0PEU3_MAIZE, C0PJS2_MAIZE, LIP1P-2, C4J9M0_MAIZE, K7TKX2_MAIZE
Lipoic acid metabolism, and Protein lipoylation: A0A1D6DZJ8, A0A1D6EBI0, A0A1D6HUY3, LOC103630720, LIP1P-1, LIP1, C0PEU3_MAIZE, C0PJS2_MAIZE, LIP1P-2, K7TKX2_MAIZE
Lipoic acid metabolism: LOC103630720, LIP1P-1, LIP1, C0PJS2_MAIZE, LIP1P-2
Essential protein Yae1, N terminal, and Formiminotransferase, N-terminal subdomain: A0A1D6QLA3, C0HDV5_MAIZE, Umc1597, K7VKM9_MAIZE, K7W7E9_MAIZE
Mixed, incl. tRNA wobble uridine modification, and Molybdenum cofactor biosynthesis: Pco134899, A0A1D6DUY2, A0A1D6E428, LOC103646146, A0A1D6EA75, Pco128327, A0A1D6GGE5, A0A1D6H8W5, A0A1D6HAY1, A0A1D6HC83, A0A1D6HL54, LOC100281448, A0A1D6HNY1, Pco096998, A0A1D6JAX9, A0A1D6JGY4, A0A1D6JM25, LOC100276830, Pco083348, A0A1D6KCI5, LOC103641463, LOC103643604, Cl27369_1, A0A1D6LHE4, LOC100284561, A0A1D6MR23, A0A1D6NEU5, A0A1D6NUB5, A0A1D6NWJ3, Pco083693, A0A1D6NZQ4, A0A1D6P418, A0A1D6PZP2, A0A1D6Q8E9, TIDP3717, MOCS3-2, B4FDW3_MAIZE, B4FJH5_MAIZE, GNAT16, IDP1417, B4FS89_MAIZE, B6SIS6_MAIZE, B6SXA8_MAIZE, VP15, URM1, B6TK02_MAIZE, MOCS3-1, B6TQQ1_MAIZE, B6TW72_MAIZE, B6TWA3_MAIZE, B7ZWV4_MAIZE, B8A1E5_MAIZE, Cl4958_1(49), C0PAV3_MAIZE, Umc2551, C0PEE9_MAIZE, C0PGB3_MAIZE, C0PGU3_MAIZE
Prosthetic group metabolic process, and Protein ufmylation: A0A1D6DUY2, A0A1D6E428, Pco128327, A0A1D6GGE5, A0A1D6H8W5, A0A1D6HAY1, A0A1D6HC83, Pco096998, A0A1D6JAX9, A0A1D6JGY4, A0A1D6KCI5, LOC103643604, A0A1D6LHE4, LOC100284561, A0A1D6MR23, A0A1D6NEU5, A0A1D6NUB5, A0A1D6NZQ4, A0A1D6PZP2, A0A1D6Q8E9, MOCS3-2, B4FDW3_MAIZE, B4FJH5_MAIZE, B6SXA8_MAIZE, VP15, URM1, MOCS3-1, B6TWA3_MAIZE, C0PAV3_MAIZE, Umc2551, C0PEE9_MAIZE
Prosthetic group metabolic process, and Sulfurtransferase TST/MPST-like: A0A1D6DUY2, A0A1D6E428, Pco128327, A0A1D6GGE5, A0A1D6HAY1, A0A1D6JAX9, A0A1D6JGY4, A0A1D6KCI5, LOC103643604, LOC100284561, A0A1D6MR23, A0A1D6NEU5, A0A1D6NUB5, A0A1D6PZP2, A0A1D6Q8E9, MOCS3-2, B4FJH5_MAIZE, VP15, URM1, MOCS3-1, Umc2551, C0PEE9_MAIZE
Prosthetic group metabolic process: A0A1D6DUY2, A0A1D6E428, Pco128327, A0A1D6HAY1, A0A1D6JAX9, A0A1D6JGY4, A0A1D6NEU5, A0A1D6NUB5, A0A1D6PZP2, A0A1D6Q8E9, MOCS3-2, B4FJH5_MAIZE, VP15, URM1, MOCS3-1, Umc2551, C0PEE9_MAIZE
Prosthetic group metabolic process: A0A1D6DUY2, A0A1D6HAY1, A0A1D6JGY4, A0A1D6NEU5, A0A1D6NUB5, A0A1D6PZP2, A0A1D6Q8E9, B4FJH5_MAIZE, VP15, MOCS3-1, Umc2551
MoeA, C-terminal, domain IV, and Cyclic pyranopterin monophosphate synthase activity: A0A1D6DUY2, A0A1D6HAY1, A0A1D6JGY4, A0A1D6PZP2, B4FJH5_MAIZE, Umc2551
Protein ufmylation, and D-isomer specific 2-hydroxyacid dehydrogenase, NAD-binding domain conserved site 1: A0A1D6H8W5, Pco096998, A0A1D6LHE4, A0A1D6NZQ4, B6SXA8_MAIZE, C0PAV3_MAIZE
Peptidyl-diphthamide metabolic process, and Elongator holoenzyme complex: Pco134899, LOC103646146, A0A1D6EA75, A0A1D6HL54, LOC100281448, A0A1D6HNY1, A0A1D6JM25, LOC100276830, Pco083348, LOC103641463, Cl27369_1, A0A1D6NWJ3, Pco083693, A0A1D6P418, TIDP3717, GNAT16, IDP1417, B4FS89_MAIZE, B6SIS6_MAIZE, B6TK02_MAIZE, B6TQQ1_MAIZE, B6TW72_MAIZE, B7ZWV4_MAIZE, B8A1E5_MAIZE, Cl4958_1(49), C0PGB3_MAIZE, C0PGU3_MAIZE
Elongator holoenzyme complex, and Protein urmylation: A0A1D6EA75, A0A1D6HL54, LOC100281448, A0A1D6JM25, LOC100276830, LOC103641463, A0A1D6NWJ3, Pco083693, A0A1D6P418, TIDP3717, GNAT16, IDP1417, B6TQQ1_MAIZE, B7ZWV4_MAIZE, C0PGB3_MAIZE, C0PGU3_MAIZE
Elongator holoenzyme complex: A0A1D6EA75, A0A1D6JM25, LOC100276830, LOC103641463, A0A1D6NWJ3, Pco083693, A0A1D6P418, GNAT16, IDP1417, B6TQQ1_MAIZE, C0PGU3_MAIZE
Elongator holoenzyme complex: A0A1D6EA75, LOC103641463, A0A1D6P418, GNAT16, IDP1417, C0PGU3_MAIZE
Protein urmylation, and Molybdenum cofactor biosynthesis: A0A1D6HL54, LOC100281448, TIDP3717, B7ZWV4_MAIZE, C0PGB3_MAIZE
Peptidyl-diphthamide metabolic process: Pco134899, LOC103646146, A0A1D6HNY1, Pco083348, Cl27369_1, B4FS89_MAIZE, B6TK02_MAIZE, B6TW72_MAIZE, B8A1E5_MAIZE, Cl4958_1(49)
Peptidyl-diphthamide metabolic process: Pco134899, A0A1D6HNY1, Pco083348, Cl27369_1, Cl4958_1(49)
Mixed, incl. TatD related DNase, and Protein transport by the Tat complex: A0A1D6E240, A0A1D6EFG5, A0A1D6ERR2, A0A1D6ESI6, A0A1D6EY34, Pco061870a, Pco148010, A0A1D6G6H2, A0A1D6GLJ8, A0A1D6HBN2, LOC100216714, A0A1D6IF39, A0A1D6J4H6, A0A1D6J5Z2, A0A1D6J8B8, A0A1D6JMJ5, A0A1D6JMT9, LOC100383415, A0A1D6K1U6, A0A1D6K3H1, A0A1D6L046, A0A1D6L1M0, A0A1D6L2E7, A0A1D6LBP8, LOC103650978, Pco100812, A0A1D6NLX7, A0A1D6NW85, A0A1D6NZT2, A0A1D6P822, A0A1D6PKS6, A0A1Q0XJ63, A0A1R3PPE3, A0A1X7YHU3, Si486055b11, PSA3, B6T401_MAIZE, B6TAS4_MAIZE, B6TQC5_MAIZE, B8A0G3_MAIZE, C0P9W0_MAIZE, NAC40, PYG7, Gpm827, TATC, K7V323_MAIZE, K7VC17_MAIZE, TATB, PPIM_MAIZE, TATA
Mixed, incl. TatD related DNase, and Protein transport by the Tat complex: A0A1D6E240, A0A1D6ERR2, A0A1D6ESI6, A0A1D6EY34, Pco061870a, Pco148010, A0A1D6GLJ8, A0A1D6HBN2, A0A1D6J4H6, A0A1D6J5Z2, A0A1D6J8B8, A0A1D6JMJ5, A0A1D6JMT9, LOC100383415, A0A1D6K1U6, A0A1D6K3H1, A0A1D6L2E7, A0A1D6LBP8, A0A1D6NLX7, A0A1D6NZT2, A0A1D6P822, A0A1D6PKS6, Si486055b11, B6T401_MAIZE, B6TAS4_MAIZE, B6TQC5_MAIZE, B8A0G3_MAIZE, C0P9W0_MAIZE, NAC40, Gpm827, TATC, TATB, PPIM_MAIZE, TATA
TatD related DNase, and Protein transport by the Tat complex: A0A1D6E240, A0A1D6ERR2, A0A1D6ESI6, Pco061870a, Pco148010, A0A1D6GLJ8, A0A1D6J4H6, A0A1D6J5Z2, A0A1D6JMJ5, A0A1D6JMT9, A0A1D6LBP8, A0A1D6NLX7, A0A1D6P822, A0A1D6PKS6, Si486055b11, B6TAS4_MAIZE, B8A0G3_MAIZE, C0P9W0_MAIZE, TATC, TATB, TATA
Protein transport by the Tat complex, and TatD related DNase: A0A1D6ERR2, A0A1D6ESI6, Pco148010, A0A1D6GLJ8, A0A1D6J4H6, A0A1D6J5Z2, A0A1D6JMJ5, A0A1D6JMT9, A0A1D6LBP8, A0A1D6P822, Si486055b11, B8A0G3_MAIZE, C0P9W0_MAIZE, TATC, TATB, TATA
Protein transport by the Tat complex, and Membrane insertase YidC/Oxa/ALB, C-terminal: Pco148010, A0A1D6GLJ8, A0A1D6J5Z2, A0A1D6JMT9, A0A1D6LBP8, Si486055b11, B8A0G3_MAIZE, C0P9W0_MAIZE, TATC, TATB, TATA
